Galactose metabolism in Bifidobacterium asteroides DSM 20089
Subsystem of AGORA2 Bifidobacterium asteroides DSM 20089, a genome-scale metabolic model of Bifidobacterium asteroides DSM 20089, version 2.01. It holds 6 reactions and 8 genes.

- Water + Lactose => D-Galactose + D-glucose in the cytosol. b-galactosidase (EC 3.2.1.23), encoded by BA20089_RS05305 or BA20089_RS05950 or BA20089_RS02100 or BA20089_RS01625. MetaNetX MNXR93705.
- ATP + D-Galactose => ADP + D-galactopyranose 1-phosphate + proton in the cytosol. Galactokinase (EC 2.7.1.6), encoded by galK. MetaNetX MNXR32659.
- D-galactopyranose 1-phosphate + proton + UTP <=> Diphosphate + UDP-D-galactose(2-) in the cytosol. Galactose-1-Phosphate Uridylyltransferase (EC 2.7.7.10, 2.7.7.64), encoded by galT. Rhea 14212; KEGG R00502; MetaNetX MNXR100014.
- UDPglucose <=> UDP-D-galactose(2-) in the cytosol. UDPglucose 4-Epimerase (EC 5.1.3.2), encoded by galE. KEGG R00291; MetaNetX MNXR105057.
- D-galactopyranose 1-phosphate + UDPglucose <=> D-Glucose 1-phosphate + UDP-D-galactose(2-) in the cytosol. UDPglucose-Hexose-1-Phosphate Uridylyltransferase (EC 2.7.7.12), no gene assigned. KEGG R00955; MetaNetX MNXR105090.
- D-Glucose 1-phosphate + proton + UTP <=> Diphosphate + UDPglucose in the cytosol. UTP-Glucose-1-Phosphate Uridylyltransferase (EC 2.7.7.9), encoded by BA20089_RS03020. MetaNetX MNXR69105.